TGF-beta signaling pathway - Lethenteron reissneri (Far Eastern brook lamprey)
KEGG pathway lrj04350
Organism: Lethenteron reissneri (Far Eastern brook lamprey) (Eukaryotes > Animals > other Vertebrates > Jawless fishes)
The steps and any description are KEGG's general ones. This genome's genes are matched to them by orthology.
Class: Environmental Information Processing > Signal transduction

[Interactions and regulation (reference wiring, genes placed by orthology)]
  133341296 [BMP2]/133347370 [BMP4] activates BMPR1B group (BMPR1B, 133350745 [BMPR1B], 133350761 [BMPR1B], 133345275 [ACVR1], 133346232 [ACVR1]).
  BMPR1B group activates SMAD1 by phosphorylation.
  BMPR1B group binds 133345034 [BMPR2] group (133345034 [BMPR2], 133345921 [BMPR2], 133358182 [BMPR2], 133358204 [BMPR2]) and NEO1/133354300 [NEO1].
  133345767 [INHBB]/133358858 [INHBB] activates BMPR1B group.
  SMAD1 induces expression of 133347850 [HAMP].
  Fe3+ binds 133357633 [TF].
  133356170 [GREM] inhibits 133341296 [BMP2] group (133341296 [BMP2], 133347370 [BMP4], 133353217 [BMP5], 133344161 [BMP7], 133349173 [GDF6]).
  133341296 [BMP2] group activates 133345034 [BMPR2] group.
  NBL1 inhibits 133341296 [BMP2] group.
  133353575 [NOG] inhibits 133341296 [BMP2] group.
  SMAD1 induces expression of 133349245 [ID2]/133353010 [ID2]/133347443 [ID4].
  MAPK1 inhibits SMAD1 and SMAD3/133343779 [SMAD3].
  TMEM53/133351407 [TMEM53] inhibits SMAD1.
  LEMD3 inhibits SMAD1 and SMAD3/133343779 [SMAD3].
  THBS1/133356245 [THBS1] inhibits 133342441 [LTBP1]/133352795 [LTBP1]/133361722 [LTBP1].
  133342441 [LTBP1]/133352795 [LTBP1]/133361722 [LTBP1] inhibits 133347010 [TGFB2] group (133347010 [TGFB2], 133356237 [TGFB2], 133360030 [TGFB2], 133352680 [TGFB3]).
  133347010 [TGFB2] group activates TGFBR2.
  TGFBR2 activates 133342555 [RHOA] group (133342555 [RHOA], 133349452 [RHOA], 133349453 [RHOA], 133349458 [RHOA], 133351707 [RHOA], 133355487 [RHOA], 133356580 [RHOA], 133356581 [RHOA]) and PPP2R1A group (PPP2R1A, 133339255 [PPP2C], 133354541 [PPP2C], 133359506 [PPP2C]).
  133344517 [TGFBR1] group (133344517 [TGFBR1], 133344753 [TGFBR1], 133345276 [TGFBR1], 133345985 [TGFBR1], 133349671 [TGFBR1]) activates SMAD3/133343779 [SMAD3] by phosphorylation.
  133343782 [SMAD6]/133354142 [SMAD6] inhibits SMAD3/133343779 [SMAD3] and SMAD1.
  133343782 [SMAD6]/133354142 [SMAD6] binds SMURF2.
  SMURF2 inhibits the complex of TGFBR2 + 133344517 [TGFBR1] group.
  133348879 [MADHIP] dissociates from SMAD3/133343779 [SMAD3].
  SMAD3/133343779 [SMAD3] activates the complex of 133353871 [TFDP1] + 133357938 [E2F4_5] + RBL1.
  The complex of SKP1 + CUL1 + RBX1/133360292 [RBX1]/133360954 [RBX1] inhibits SMAD3/133343779 [SMAD3].
  133351275 [SKI] binds the complex of NCOR1 + 133344113 [HDAC1_2] + 133354290 [SIN3A].
  133356719 [FMOD] inhibits 133347010 [TGFB2] group.
  LRRC32 activates 133347010 [TGFB2] group by binding.
  133349279 [TGIF1] inhibits SMAD3/133343779 [SMAD3].
  133346639 [FST] inhibits 133345767 [INHBB]/133358858 [INHBB].
  133345767 [INHBB]/133358858 [INHBB] activates 133338969 [ACVR2B] group (133338969 [ACVR2B], 133340074 [ACVR2B], 133345289 [ACVR2B], 133345881 [ACVR2B], 133349725 [ACVR2B], 133361805 [ACVR2B], 133362454 [ACVR2B], 133362609 [ACVR2B], 133362612 [ACVR2B], 133362616 [ACVR2B], 133362676 [ACVR2B]).
  133345767 [INHBB]/133358858 [INHBB] inhibits 133347010 [TGFB2] group.
  133341165 [LEFTY] inhibits 133347010 [TGFB2] group.
  133345275 [ACVR1]/133346232 [ACVR1] activates SMAD3/133343779 [SMAD3] by phosphorylation.
  SMAD3/133343779 [SMAD3] induces expression of 133350584 [PITX2]/133354377 [PITX2].

[Genes]
  SKP1 (133359599): S-phase kinase-associated protein 1 [K03094]
  CUL1 (133344795): cullin 1 [K03347]
  PPP2R1A (133342064): serine/threonine-protein phosphatase 2A 65 kDa regulatory subunit A alpha isoform [K03456]
  RBX1 (133340675): E3 ubiquitin-protein ligase RBX1 [K03868; EC 2.3.2.32]
  133360292: RING-box protein 1-like [K03868; EC 2.3.2.32]
  133360954: E3 ubiquitin-protein ligase RBX1-like [K03868; EC 2.3.2.32]
  MAPK1 (133348473): mitogen-activated protein kinase 1 [K04371; EC 2.7.11.24]
  133339255: serine/threonine-protein phosphatase 2A catalytic subunit alpha isoform [K04382; EC 3.1.3.16]
  133354541: LOW QUALITY PROTEIN: serine/threonine-protein phosphatase 2A catalytic subunit alpha isoform-like [K04382; EC 3.1.3.16]
  133359506: serine/threonine-protein phosphatase 2A catalytic subunit alpha isoform-like [K04382; EC 3.1.3.16]
  TGFBR2 (133358468): TGF-beta receptor type-2 [K04388; EC 2.7.11.30]
  CREBBP (133340547): CREB-binding protein isoform X1 [K04498; EC 2.3.1.48]
  133342555: transforming protein RhoA-like [K04513]
  133349452: rho-related GTP-binding protein RhoA-D-like isoform X1 [K04513]
  133349453: rho-related GTP-binding protein RhoA-C-like isoform X1 [K04513]
  133349458: rho-related GTP-binding protein RhoA-C-like [K04513]
  133351707: rho-related GTP-binding protein RhoA-D [K04513]
  133355487: rho-related GTP-binding protein RhoA-D-like [K04513]
  133356580: transforming protein RhoA-like [K04513]
  133356581: transforming protein RhoA-like [K04513]
  NCOR1 (133348764): nuclear receptor co-repressor 1 [K04650]
  133353575: noggin-2-like [K04658]
  133346639: follistatin-A-like [K04661]
  133347370: bone morphogenetic protein 4 [K04662]
  133353217: bone morphogenetic protein 5 [K04663]
  133341165: left-right determination factor [K04668]
  133345034: LOW QUALITY PROTEIN: bone morphogenetic protein receptor type-2-like [K04671; EC 2.7.11.30]
  133345921: LOW QUALITY PROTEIN: bone morphogenetic protein receptor type-2-like [K04671; EC 2.7.11.30]
  133358182: bone morphogenetic protein receptor type-2-like isoform X1 [K04671; EC 2.7.11.30]
  133358204: bone morphogenetic protein receptor type-2-like isoform X1 [K04671; EC 2.7.11.30]
  133344517: TGF-beta receptor type-1-like [K04674; EC 2.7.11.30]
  133344753: TGF-beta receptor type-1-like [K04674; EC 2.7.11.30]
  133345276: TGF-beta receptor type-1-like isoform X1 [K04674; EC 2.7.11.30]
  133345985: TGF-beta receptor type-1-like isoform X1 [K04674; EC 2.7.11.30]
  133349671: TGF-beta receptor type-1-like [K04674; EC 2.7.11.30]
  133345275: activin receptor type-1-like [K04675; EC 2.7.11.30]
  133346232: activin receptor type-1-like [K04675; EC 2.7.11.30]
  SMAD1 (133342880): mothers against decapentaplegic homolog 1 [K04676]
  133343782: mothers against decapentaplegic homolog 6-like [K04677]
  133354142: mothers against decapentaplegic homolog 6-like isoform X1 [K04677]
  SMURF2 (133346628): E3 ubiquitin-protein ligase SMURF2 isoform X1 [K04678; EC 2.3.2.26]
  133348879: MAD, mothers against decapentaplegic interacting protein [K04679]
  RBL1 (133350826): retinoblastoma-like protein 1 [K04681]
  133357938: transcription factor E2F4-like [K04682]
  133353871: transcription factor Dp-1-like isoform X1 [K04683]
  133350584: pituitary homeobox 2-like isoform X1 [K04686]
  133354377: pituitary homeobox 3-like isoform X1 [K04686]
  133344113: histone deacetylase 1 [K06067; EC 3.5.1.98]
  NEO1 (133343875): neogenin isoform X1 [K06766]
  133354300: LOW QUALITY PROTEIN: neogenin-like [K06766]
  133356719: fibromodulin [K08121]
  133354290: paired amphipathic helix protein Sin3a [K11644]
  133347010: transforming growth factor beta-2 proprotein-like [K13376]
  133356237: transforming growth factor beta-2 proprotein-like [K13376]
  133360030: transforming growth factor beta-2 proprotein-like [K13376]
  133352680: transforming growth factor beta-3 [K13377]
  133350745: bone morphogenetic protein receptor type-1B-like isoform X1 [K13578; EC 2.7.11.30]
  133350761: bone morphogenetic protein receptor type-1B-like [K13578; EC 2.7.11.30]
  BMPR1B (133354355): bone morphogenetic protein receptor type-1B [K13578; EC 2.7.11.30]
  133338969: activin receptor type-2B-like [K13596; EC 2.7.11.30]
  133340074: activin receptor type-2B-like [K13596; EC 2.7.11.30]
  133345289: activin receptor type-2B-like [K13596; EC 2.7.11.30]
  133345881: activin receptor type-2B-like isoform X1 [K13596; EC 2.7.11.30]
  133349725: activin receptor type-2B-like [K13596; EC 2.7.11.30]
  133361805: activin receptor type-2B-like [K13596; EC 2.7.11.30]
  133362454: activin receptor type-2B-like [K13596; EC 2.7.11.30]
  133362609: activin receptor type-2B-like [K13596; EC 2.7.11.30]
  133362612: activin receptor type-2B-like [K13596; EC 2.7.11.30]
  133362616: activin receptor type-2B-like [K13596; EC 2.7.11.30]
  133362676: activin receptor type-2B-like [K13596; EC 2.7.11.30]
  133357633: transferrin [K14736]
  133344161: bone morphogenetic protein 7 [K16621]
  THBS1 (133342390): thrombospondin 1 [K16857]
  133356245: thrombospondin 1 [K16857]
  133349245: DNA-binding protein inhibitor ID-2-like [K17693]
  133353010: DNA-binding protein inhibitor ID-2-like [K17693]
  133347443: DNA-binding protein inhibitor ID4 [K17695]
  133349279: homeobox protein TGIF1 [K19383]
  LEMD3 (133349591): inner nuclear membrane protein Man1 [K19410]
  NBL1 (133352332): neuroblastoma suppressor of tumorigenicity 1 [K19558]
  133342441: latent-transforming growth factor beta-binding protein 1-like isoform X1 [K19559]
  133352795: latent-transforming growth factor beta-binding protein 1-like isoform X1 [K19559]
  133361722: LOW QUALITY PROTEIN: latent-transforming growth factor beta-binding protein 1-like [K19559]
  133349173: growth differentiation factor 6 [K20012]
  133341296: bone morphogenetic protein 2-like [K21283]
  133345767: inhibin beta B chain-like [K22687]
  133358858: inhibin beta A chain-like [K22687]
  133347850: hepcidin [K23106]
  133356170: gremlin-2-like [K23318]
  THSD4 (133346714): thrombospondin type-1 domain-containing protein 4 [K23377]
  133343779: mothers against decapentaplegic homolog 3 [K23605]
  SMAD3 (133346652): mothers against decapentaplegic homolog 3 [K23605]
  LRRC32 (133353851): transforming growth factor beta activator LRRC32 [K26316]
  133351275: Ski oncogene [K26503]
  133351407: transmembrane protein 53 [K28359]
  TMEM53 (133351987): transmembrane protein 53 [K28359]
